Organism: Nocardia fluminea. Proteins placed by automatic annotation (unreviewed entries).

Sub-pathway: carbamoyl phosphate from L-arginine
Step 1 of 2: arginine deiminase (EC 3.5.3.6). Genes: arcA (ATK86_2521, A0A2N3V940), arcA (ATK86_4101, A0A2N3VDI4)
  L-arginine + H2O = L-citrulline + NH4(+) [RHEA:19597]

Pathway: L-arginine degradation via ADI pathway (amino-acid degradation) in Nocardia fluminea.
